IMP biosynthesis via de novo pathway in Chryseobacterium nematophagum

Class: Purine metabolism. Proteins placed by automatic annotation (unreviewed entries).

Sub-pathway: IMP from 5-formamido-1-(5-phospho-D-ribosyl)imidazole-4-carboxamide
Step 1 of 1: IMP cyclohydrolase (EC 3.5.4.10); phosphoribosylaminoimidazolecarboxamide formyltransferase (EC 2.1.2.3). Genes: purH (D1632_09210, A0A3M7LAK7)
  IMP + H2O = 5-formamido-1-(5-phospho-D-ribosyl)imidazole-4-carboxamide [RHEA:18445]
  (6R)-10-formyltetrahydrofolate + 5-amino-1-(5-phospho-beta-D-ribosyl)imidazole-4-carboxamide = 5-formamido-1-(5-phospho-D-ribosyl)imidazole-4-carboxamide + (6S)-5,6,7,8-tetrahydrofolate [RHEA:22192]

Sub-pathway: N(1)-(5-phospho-D-ribosyl)glycinamide from 5-phospho-alpha-D-ribose 1-diphosphate
Step 1 of 2: amidophosphoribosyltransferase (EC 2.4.2.14). Genes: purF (D1632_11085, A0A3M7LF32)
  5-phospho-beta-D-ribosylamine + L-glutamate + diphosphate = 5-phospho-alpha-D-ribose 1-diphosphate + L-glutamine + H2O [RHEA:14905]
Step 2 of 2: phosphoribosylamine--glycine ligase (EC 6.3.4.13). Genes: purD (D1632_09215, A0A3M7LCL0)
  5-phospho-beta-D-ribosylamine + glycine + ATP = N(1)-(5-phospho-beta-D-ribosyl)glycinamide + ADP + phosphate + H(+) [RHEA:17453]

Sub-pathway: N(2)-formyl-N(1)-(5-phospho-D-ribosyl)glycinamide from N(1)-(5-phospho-D-ribosyl)glycinamide (10-formyl THF route)
Step 1 of 1: phosphoribosylglycinamide formyltransferase 1 (EC 2.1.2.2). Genes: purN (D1632_09205, A0A3M7LE60)
  N(1)-(5-phospho-beta-D-ribosyl)glycinamide + (6R)-10-formyltetrahydrofolate = N(2)-formyl-N(1)-(5-phospho-beta-D-ribosyl)glycinamide + (6S)-5,6,7,8-tetrahydrofolate + H(+) [RHEA:15053]

Sub-pathway: 5-amino-1-(5-phospho-D-ribosyl)imidazole from N(2)-formyl-N(1)-(5-phospho-D-ribosyl)glycinamide
Step 2 of 2: phosphoribosylformylglycinamidine cyclo-ligase (EC 6.3.3.1). Genes: purM (D1632_09200, A0A3M7LAH2)
  2-formamido-N(1)-(5-O-phospho-beta-D-ribosyl)acetamidine + ATP = 5-amino-1-(5-phospho-beta-D-ribosyl)imidazole + ADP + phosphate + H(+) [RHEA:23032]

Sub-pathway: 5-amino-1-(5-phospho-D-ribosyl)imidazole-4-carboxylate from 5-amino-1-(5-phospho-D-ribosyl)imidazole (N5-CAIR route)
Step 1 of 2: 5-(carboxyamino)imidazole ribonucleotide synthase (EC 6.3.4.18). Genes: purK (D1632_07860, A0A3M7LAE3)
  5-amino-1-(5-phospho-beta-D-ribosyl)imidazole + hydrogencarbonate + ATP = 5-carboxyamino-1-(5-phospho-D-ribosyl)imidazole + ADP + phosphate + 2 H(+) [RHEA:19317]
Step 2 of 2: 5-(carboxyamino)imidazole ribonucleotide mutase (EC 5.4.99.18). Genes: purE (D1632_07870, A0A3M7L9V0)
  5-carboxyamino-1-(5-phospho-D-ribosyl)imidazole + H(+) = 5-amino-1-(5-phospho-D-ribosyl)imidazole-4-carboxylate [RHEA:13193]

Sub-pathway: 5-amino-1-(5-phospho-D-ribosyl)imidazole-4-carboxamide from 5-amino-1-(5-phospho-D-ribosyl)imidazole-4-carboxylate
Step 1 of 2: phosphoribosylaminoimidazolesuccinocarboxamide synthase (EC 6.3.2.6). Genes: purC (D1632_11080, A0A3M7LDH1)
  5-amino-1-(5-phospho-D-ribosyl)imidazole-4-carboxylate + L-aspartate + ATP = (2S)-2-[5-amino-1-(5-phospho-beta-D-ribosyl)imidazole-4-carboxamido]succinate + ADP + phosphate + 2 H(+) [RHEA:22628]
Step 2 of 2: adenylosuccinate lyase (EC 4.3.2.2). Genes: D1632_12985 (A0A3M7L8H7)
  N(6)-(1,2-dicarboxyethyl)-AMP = fumarate + AMP [RHEA:16853]
  (2S)-2-[5-amino-1-(5-phospho-beta-D-ribosyl)imidazole-4-carboxamido]succinate = 5-amino-1-(5-phospho-beta-D-ribosyl)imidazole-4-carboxamide + fumarate [RHEA:23920]
